Cobalamin transport and metabolism - Paraburkholderia phymatum
KEGG pathway bph04980
Organism: Paraburkholderia phymatum (Prokaryotes > Bacteria > Betaproteobacteria > Paraburkholderia)
Projected from a reference pathway through KEGG orthologs, so not all of it need apply to this organism.
Class: Organismal Systems > Digestive system

[Interactions and regulation (reference wiring, genes placed by orthology)]
Bphy_2512 [MMAB] activates Cob(II)alamin by binding.
Cobamide coenzyme activates Bphy_4569 [MUT].

[Genes]
Bphy_2512: ATP--cobalamin adenosyltransferase [K00798; EC 2.5.1.17]
Bphy_4569: methylmalonyl-CoA mutase, large subunit [K01847; EC 5.4.99.2]
Bphy_0190: methionine synthase [K00548; EC 2.1.1.13]
Bphy_0191: homocysteine S-methyltransferase [K00548; EC 2.1.1.13]
